# RNA biosynthesis > transcriptional regulation > Homeobox  transcription factor superfamily > transcription factor (BEL)

Organism: Chlamydomonas reinhardtii
Source: MapMan bin assignment (PLAZA 5.0)

Genes assigned to this bin (1):
- CHLRE_12g508644v5 (uncharacterized protein)

Identifier: 15.5.3.5
Parent bin: RNA biosynthesis > transcriptional regulation > Homeobox  transcription factor superfamily
